Cell cycle organisation > organelle division > plastid division > FtsZ ring placement > assembly regulator (ARC6)
Calamus simplicifolius, MapMan bin assignment (PLAZA 5.0)

Identifier: 13.6.1.2.5
Parent bin: Cell cycle organisation > organelle division > plastid division > FtsZ ring placement

Genes assigned to this bin (1):
- CALSI_Maker00035785
